EMBL GEMs Sulfitobacter donghicola DSW 25 KCTC 12864 JCM 14565: Nitrogen metabolism
Organism: Sulfitobacter donghicola DSW 25 KCTC 12864 JCM 14565
6 reactions and 5 genes.
The model file names no subsystems; reactions are grouped by the subsystem or pathway that their identifiers have in BiGG, VMH, KEGG or MetaCyc, so a group may be only a fragment of its pathway.

1. Allantoinase (ALLTN), EC 3.5.2.5
   Allantoin + H2O => Allantoate + H+  (cytosol)
   Genes: WP_025059978.1

2. L-glutamate ferredoxin oxidoreductase (GLMS_syn), EC 1.4.7.1
   2-Oxoglutarate + L-Glutamine + 2 H+ + 2 Reduced ferredoxin => 2 L-Glutamate + 2 Oxidized ferredoxin  (cytosol)
   Genes: WP_025059105.1

3. GLYCL 2 (GLYCL_2), EC 2.1.2.10
   CO2 + 5,10-Methylenetetrahydrofolate + NADH + Ammonium => Glycine + NAD+ + 5,6,7,8-Tetrahydrofolate  (cytosol)
   Genes: WP_025058769.1

4. Ferredoxin-nitrate reductase (NAR_syn), EC 1.7.7.2
   2 H+ + Nitrate + 2 Reduced ferredoxin => H2O + Nitrite + 2 Oxidized ferredoxin  (cytosol)
   Genes: WP_025059571.1

5. Nitrate reductase (Menaquinol-8) (periplasm) (NO3R2bpp), EC 1.7.99.4
   Menaquinol 8 [cytosol] + Nitrate [periplasm] => Menaquinone 8 [cytosol] + H2O [periplasm] + Nitrite [periplasm]

6. Ureidoglycolate hydrolase (UGLYCH), EC 3.5.3.19
   2 H+ + H2O + (-)-Ureidoglycolate => CO2 + Glyoxylate + 2 Ammonium  (cytosol)
   Genes: WP_025059979.1